Organism: Paranoxybacillus vitaminiphilus. Proteins placed by automatic annotation (unreviewed entries).

Sub-pathway: D-glyceraldehyde 3-phosphate and acetaldehyde from 2-deoxy-alpha-D-ribose 1-phosphate
Step 2 of 2: deoxyribose-phosphate aldolase (EC 4.1.2.4). Genes: deoC (B0I26_102434, A0A327YWV0)
  2-deoxy-D-ribose 5-phosphate = D-glyceraldehyde 3-phosphate + acetaldehyde [RHEA:12821]

Pathway: 2-deoxy-D-ribose 1-phosphate degradation (carbohydrate degradation) in Paranoxybacillus vitaminiphilus.
